7,8-dihydroneopterin triphosphate biosynthesis in Chryseobacterium mucoviscidosis

Class: Cofactor biosynthesis. Proteins placed by automatic annotation (unreviewed entries).

Sub-pathway: 7,8-dihydroneopterin triphosphate from GTP
Step 1 of 1: GTP cyclohydrolase I (EC 3.5.4.16). Genes: folE (B0E34_06095, A0A202C6F9)
  GTP + H2O = 7,8-dihydroneopterin 3'-triphosphate + formate + H(+) [RHEA:17473]
